# Homologous recombination - Thermococcus camini
KEGG pathway tcq03440
Organism: Thermococcus camini (Prokaryotes > Archaea > Methanobacteriota > Thermococcus)
Derived from the reference map by orthology, which does not show that the pathway is active here.
Class: Genetic Information Processing > Replication and repair

Homologous recombination (HR) is essential for the accurate repair of DNA double-strand breaks (DSBs), potentially lethal lesions. HR takes place in the late S-G2 phase of the cell cycle and involves the generation of a single-stranded region of DNA, followed by strand invasion, formation of a Holliday junction, DNA synthesis using the intact strand as a template, branch migration and resolution. It is investigated that RecA/Rad51 family proteins play a central role. The breast cancer susceptibility protein Brca2 and the RecQ helicase BLM (Bloom syndrome mutated) are tumor suppressors that maintain genome integrity, at least in part, through HR.

Genes:
TIRI35C_0901: SsDNA-specific exonuclease [K07462; EC 3.1.-.-]
TIRI35C_0718: Transcriptional regulator [K03655; EC 5.6.2.4]
